1296.67 (emmamglass/ProbioticsAndWomensHealth): Biotin metabolism
Organism: Mammaliicoccus sciuri
4 reactions and 6 genes.
The model file names no subsystems; reactions are grouped by the subsystem or pathway that their identifiers have in BiGG, VMH, KEGG or MetaCyc, so a group may be only a fragment of its pathway.
Identifiers like cth:Cthe_0024 are KEGG genes, often of other species, which seem to stand in for this genome's matching genes.

1. S-Adenosyl-L-Methionine:Malonyl-Coa O-Methyltransferase (rxn16385_c), EC 2.1.1.197
   S-Adenosyl-L-methionine + Malonyl-CoA <-> Malonyl-CoA methyl ester + S-Adenosyl-homocysteine  (cytosol)
   Genes: cth:Cthe_0024 or thap:FNC98_08165

2. Biotin:CoA ligase (AMP-forming) (rxn00792_c), EC 6.2.1.11, 6.3.4.10, 6.3.4.11
   BIOT + ATP -> Biotinyl-5-AMP + PPi  (cytosol)
   Genes: sscu:CEP64_06040 or wci:WS105_0555 or mev:Metev_0528

3. Biotinyl-5'-AMP:apo-[carboxylase] ligase (AMP-forming) (rxn06864_c), EC 6.3.4.10, 6.3.4.11, 6.3.4.15
   Apo-[carboxylase] + Biotinyl-5-AMP <-> AMP + 2 H+ + Holo-[carboxylase]  (cytosol)
   Genes: sscu:CEP64_06040 or wci:WS105_0555 or mev:Metev_0528

4. 7,8-Diaminononanoate:carbon-dioxide cyclo-ligase (rxn27785_c), EC 6.3.3.3
   7-8-Diaminononanoate + ATP + CO2 -> Dethiobiotin + ADP + Phosphate + 3 H+  (cytosol)
   Genes: sgl:SG1466

Genes: cth:Cthe_0024, thap:FNC98_08165, sscu:CEP64_06040, wci:WS105_0555, mev:Metev_0528, sgl:SG1466